Cellular respiration > oxidative phosphorylation > NADH dehydrogenase complex > non-core modules > alpha subcomplex > component NDUFA7
Arabidopsis thaliana, MapMan bin assignment (PLAZA 5.0)

Identifier: 2.4.1.4.1.6
Parent bin: Cellular respiration > oxidative phosphorylation > NADH dehydrogenase complex > non-core modules > alpha subcomplex

Genes assigned to this bin (1):
- AT5G08060 (furry)
